Pathway: Neomycin, kanamycin and gentamicin biosynthesis - Pituophis catenifer annectens (San Diego gophersnake)
KEGG pathway pcae00524
Organism: Pituophis catenifer annectens (San Diego gophersnake) (Eukaryotes > Animals > Reptiles > Squamata)
The steps and any description are KEGG's general ones. This genome's genes are matched to them by orthology.
Class: Metabolism > Biosynthesis of other secondary metabolites

## Reactions
D-Glucose => D-Glucose 6-phosphate. ATP + D-Glucose <=> ADP + D-Glucose 6-phosphate (R00299, EC 2.7.1.1, 2.7.1.2). Catalysed by hexokinase: HK3 (139309647), HK1 (139318043), 139318044; glucokinase: GCK (139323308).
